16bestgem Ectocarpus crouaniorum 2c MALE: pyrimidine deoxyribonucleotides de novo biosynthesis II
Organism: Ectocarpus crouaniorum
4 reactions and 45 genes.

- dUTP + H2O => H+ + dUMP + diphosphate in the cytosol. nucleoside-triphosphate diphosphatase, encoded by (E_crouaniorum_2c_M_contig33_10047_1) or (E_crouaniorum_2c_M_contig17_3729_1) or (E_crouaniorum_2c_M_contig21_6197_1) or (E_crouaniorum_2c_M_contig6_15206_1) or (E_crouaniorum_2c_M_contig9_17621_1) or (E_crouaniorum_2c_M_contig20_5944_1) or (E_crouaniorum_2c_M_contig65_15990_1) or (E_crouaniorum_2c_M_contig16_3478_1) or (E_crouaniorum_2c_M_contig31_9788_1) or (E_crouaniorum_2c_M_contig22_6487_1) or (E_crouaniorum_2c_M_contig24_7301_1) or (E_crouaniorum_2c_M_contig9_17622_1) or (E_crouaniorum_2c_M_contig8_16903_1) or (E_crouaniorum_2c_M_contig14_2805_1) or (E_crouaniorum_2c_M_contig24_7302_1 and E_crouaniorum_2c_M_contig24_7301_1) or (E_crouaniorum_2c_M_contig13_2579_1) or (E_crouaniorum_2c_M_contig6_15270_1) or (E_crouaniorum_2c_M_contig25_7522_1) or (E_crouaniorum_2c_M_contig10_1220_1) or (E_crouaniorum_2c_M_contig13_2508_1).
- a 5,10-methylenetetrahydrofolate + dUMP => dTMP + a 7,8-dihydrofolate in the cytosol. 5,10-Methylenetetrahydrofolate:dUMP C-methyltransferase, encoded by (E_crouaniorum_2c_M_contig1_412_1) or (E_crouaniorum_2c_M_contig2_5474_1) or (E_crouaniorum_2c_M_contig17_3968_1) or (E_crouaniorum_2c_M_contig1_908_1) or (E_crouaniorum_2c_M_contig44_12839_1) or (E_crouaniorum_2c_M_contig45_13014_1).
- ATP + dTMP => ADP + dTDP in the cytosol. ATP:dTMP phosphotransferase, encoded by (E_crouaniorum_2c_M_contig55_14867_1) or (E_crouaniorum_2c_M_contig42_12524_1).
- ATP + dTDP => dTTP + ADP in the cytosol. nucleoside diphosphate kinase, encoded by (E_crouaniorum_2c_M_contig14_2618_1 and E_crouaniorum_2c_M_contig34_10251_1) or (E_crouaniorum_2c_M_contig37_11190_1) or (E_crouaniorum_2c_M_contig5_14237_1) or (E_crouaniorum_2c_M_contig7_16492_1 and E_crouaniorum_2c_M_contig18_4427_1 and E_crouaniorum_2c_M_contig19_4574_1 and E_crouaniorum_2c_M_contig5_13888_1) or (E_crouaniorum_2c_M_contig17_3924_1) or (E_crouaniorum_2c_M_contig27_8061_1) or (E_crouaniorum_2c_M_contig7_16492_1) or (E_crouaniorum_2c_M_contig9_17497_1) or (E_crouaniorum_2c_M_contig14_2962_1) or (E_crouaniorum_2c_M_contig5_14161_1) or (E_crouaniorum_2c_M_contig6_15695_1) or (E_crouaniorum_2c_M_contig14_2618_1) or (E_crouaniorum_2c_M_contig4_11695_1) or (E_crouaniorum_2c_M_contig5_13888_1) or (E_crouaniorum_2c_M_contig19_4574_1) or (E_crouaniorum_2c_M_contig34_10251_1) or (E_crouaniorum_2c_M_contig37_11115_1) or (E_crouaniorum_2c_M_contig35_10720_1) or (E_crouaniorum_2c_M_contig18_4427_1) or (E_crouaniorum_2c_M_contig37_11190_1 and E_crouaniorum_2c_M_contig5_14161_1) or (E_crouaniorum_2c_M_contig19_4574_1 and E_crouaniorum_2c_M_contig5_13888_1).

Genes: E_crouaniorum_2c_M_contig14_2618_1, E_crouaniorum_2c_M_contig34_10251_1, E_crouaniorum_2c_M_contig37_11190_1, E_crouaniorum_2c_M_contig5_14237_1, E_crouaniorum_2c_M_contig7_16492_1, E_crouaniorum_2c_M_contig18_4427_1, E_crouaniorum_2c_M_contig19_4574_1, E_crouaniorum_2c_M_contig5_13888_1, E_crouaniorum_2c_M_contig17_3924_1, E_crouaniorum_2c_M_contig27_8061_1, E_crouaniorum_2c_M_contig9_17497_1, E_crouaniorum_2c_M_contig14_2962_1, E_crouaniorum_2c_M_contig5_14161_1, E_crouaniorum_2c_M_contig6_15695_1, E_crouaniorum_2c_M_contig4_11695_1, E_crouaniorum_2c_M_contig37_11115_1, E_crouaniorum_2c_M_contig35_10720_1, E_crouaniorum_2c_M_contig55_14867_1, E_crouaniorum_2c_M_contig42_12524_1, E_crouaniorum_2c_M_contig33_10047_1, E_crouaniorum_2c_M_contig17_3729_1, E_crouaniorum_2c_M_contig21_6197_1, E_crouaniorum_2c_M_contig6_15206_1, E_crouaniorum_2c_M_contig9_17621_1, E_crouaniorum_2c_M_contig20_5944_1, E_crouaniorum_2c_M_contig65_15990_1, E_crouaniorum_2c_M_contig16_3478_1, E_crouaniorum_2c_M_contig31_9788_1, E_crouaniorum_2c_M_contig22_6487_1, E_crouaniorum_2c_M_contig24_7301_1, E_crouaniorum_2c_M_contig9_17622_1, E_crouaniorum_2c_M_contig8_16903_1, E_crouaniorum_2c_M_contig14_2805_1, E_crouaniorum_2c_M_contig24_7302_1, E_crouaniorum_2c_M_contig13_2579_1, E_crouaniorum_2c_M_contig6_15270_1, E_crouaniorum_2c_M_contig25_7522_1, E_crouaniorum_2c_M_contig10_1220_1, E_crouaniorum_2c_M_contig13_2508_1, E_crouaniorum_2c_M_contig1_412_1, E_crouaniorum_2c_M_contig2_5474_1, E_crouaniorum_2c_M_contig17_3968_1, E_crouaniorum_2c_M_contig1_908_1, E_crouaniorum_2c_M_contig44_12839_1, E_crouaniorum_2c_M_contig45_13014_1